UDP-N-acetyl-alpha-D-glucosamine biosynthesis in Faucicola osloensis

Class: Nucleotide-sugar biosynthesis. Proteins placed by automatic annotation (unreviewed entries).

Sub-pathway: UDP-N-acetyl-alpha-D-glucosamine from N-acetyl-alpha-D-glucosamine 1-phosphate
Step 1 of 1: UDP-N-acetylglucosamine diphosphorylase (EC 2.7.7.23); glucosamine-1-phosphate N-acetyltransferase (EC 2.3.1.157). Genes: glmU (NCTC10465_01982, A0A378QCI7)
  N-acetyl-alpha-D-glucosamine 1-phosphate + UTP + H(+) = UDP-N-acetyl-alpha-D-glucosamine + diphosphate [RHEA:13509]
  alpha-D-glucosamine 1-phosphate + acetyl-CoA = N-acetyl-alpha-D-glucosamine 1-phosphate + CoA + H(+) [RHEA:13725]
